L-lysine biosynthesis via DAP pathway in Nocardioides perillae

Class: Amino-acid biosynthesis. Proteins placed by automatic annotation (unreviewed entries).

Sub-pathway: (S)-tetrahydrodipicolinate from L-aspartate
Step 1 of 4: aspartate kinase (EC 2.7.2.4). Genes: BJ989_000735 (A0A7Y9ULK3)
  L-aspartate + ATP = 4-phospho-L-aspartate + ADP [RHEA:23776]
Step 2 of 4: aspartate-semialdehyde dehydrogenase (EC 1.2.1.11). Genes: asd (BJ989_000736, A0A7Y9UKX4)
  L-aspartate 4-semialdehyde + phosphate + NADP(+) = 4-phospho-L-aspartate + NADPH + H(+) [RHEA:24284]
Step 3 of 4: 4-hydroxy-tetrahydrodipicolinate synthase (EC 4.3.3.7). Genes: dapA (BJ989_001961, A0A7Y9RS73)
  L-aspartate 4-semialdehyde + pyruvate = (2S,4S)-4-hydroxy-2,3,4,5-tetrahydrodipicolinate + H2O + H(+) [RHEA:34171]
Step 4 of 4: 4-hydroxy-tetrahydrodipicolinate reductase (EC 1.17.1.8). Genes: dapB (BJ989_002637, A0A7Y9RXE8)
  (S)-2,3,4,5-tetrahydrodipicolinate + NAD(+) + H2O = (2S,4S)-4-hydroxy-2,3,4,5-tetrahydrodipicolinate + NADH + H(+) [RHEA:35323]
  (S)-2,3,4,5-tetrahydrodipicolinate + NADP(+) + H2O = (2S,4S)-4-hydroxy-2,3,4,5-tetrahydrodipicolinate + NADPH + H(+) [RHEA:35331]

Sub-pathway: LL-2,6-diaminopimelate from (S)-tetrahydrodipicolinate (succinylase route)
Step 1 of 3: 2,3,4,5-tetrahydropyridine-2,6-dicarboxylate N-succinyltransferase (EC 2.3.1.117). Genes: dapD (BJ989_002994, A0A7Y9RZ95)
  (S)-2,3,4,5-tetrahydrodipicolinate + succinyl-CoA + H2O = (S)-2-succinylamino-6-oxoheptanedioate + CoA [RHEA:17325]

Sub-pathway: DL-2,6-diaminopimelate from LL-2,6-diaminopimelate
Step 1 of 1: diaminopimelate epimerase (EC 5.1.1.7). Genes: dapF (BJ989_003256, A0A7Y9UN96)
  (2S,6S)-2,6-diaminopimelate = meso-2,6-diaminopimelate [RHEA:15393]

Sub-pathway: L-lysine from DL-2,6-diaminopimelate
Step 1 of 1: diaminopimelate decarboxylase (EC 4.1.1.20). Genes: lysA (BJ989_001729, A0A7Y9UV55)
  meso-2,6-diaminopimelate + H(+) = L-lysine + CO2 [RHEA:15101]
